Upstream protein: TRIM21
Organism: Homo sapiens
Modification: phosphorylation
Evidence: text mining, prediction, high-throughput screens or automatic expansion of pathway diagrams; not curated as such by hand; the effect may be indirect
Protein name: E3 ubiquitin-protein ligase TRIM21

Proteins and sites reported downstream:
1. RELA: Ser536 [REACH; PMID 34124071]